Organism: Quercus suber
Source: CorkoakCyc enzyme list, placed on PMN pathways by enzyme name (computationally predicted pathway/genome database)

Steps:
1. α-D-galactopyranose + ATP => H+ + α-D-galactose 1-phosphate + ADP (EC 2.7.1.6)
   enzyme: galactokinase, encoded by LOC112018199, LOC111983133, LOC112040291
2. H+ + α-D-galactose 1-phosphate + UTP => UDP-α-D-galactose + diphosphate (EC 2.7.7.10, 2.7.7.64)
   enzyme: UDP-galactose pyrophosphorylase, encoded by LOC111997127, LOC111984090, LOC111999283
3. UDP-α-D-galactose <=> UDP-α-D-glucose (EC 5.1.3.2)
   enzyme: UDP-glucose 4-epimerase, encoded by LOC112041038, LOC111990480, LOC112018724, LOC112026043, LOC111995276, LOC111983133, LOC112013653, LOC112000198, LOC112037943, LOC112016003

Genes (15): LOC112018199, LOC111983133, LOC112040291, LOC111997127, LOC111984090, LOC111999283, LOC112041038, LOC111990480, LOC112018724, LOC112026043, LOC111995276, LOC112013653, LOC112000198, LOC112037943, LOC112016003

This is the pathway D-galactose detoxification

Identifier: PWY-3821
Synonyms: UDP-D-galatose biosynthesis (from D-galactose)
Pathway class: Detoxification
Linked pathways: UDP-α-D-glucose -> UDP-α-D-xylose biosynthesis -> sucrose biosynthesis I (from photosynthesis)
Evidence in the reference record: computational

Summary (from the reference record of this pathway):
Even at low concentrations, free galactose and its derivatives are toxic to plants. This has been shown to be due to the inhibition of incorporation of glucose into cellulose, which in turns results in an inhibition of elongation of growth. However the molecular basis galactose toxicity is unclear. Feeding inhibitory concentrations of external galactose to intact roots is linked to an increase in galactose-1-phosphate but a decrease of UDP-galactose. It was shown that galactose-1-phosphate can act as a competitive inhibitor of UTP:glucose-1-phosphate uridyl transferase thereby inhibiting the formation of UDP-glucose, a precursor of cellulose biosynthesis (note that it was subsequently argued that the concentration of galactose-1-phosphate used in the experiment is unlikely to be physiological [PMID 9225860]. Other studies using galactose-resistant cell lines offered UDP-galactose as the main toxic metabolite (resistant lines were characterized by increased levels of UDP-galactose-4-epimerase). Irrespective of the exact mode of toxicity, plants must exercise a tight control over the levels of free galactose and its phosphorylated derivatives. Although galactose degradation is often understood to occur via the transfer of the UDP moiety of UDP-glucose to galactose-1-phosphate to form UDP-galactose (Leloir pathway, see galactose degradation I (Leloir pathway)), the degradation of galactose has also been shown in plants to occur via the conversion of galactose-1-phosphate to UDP-galactose by an uridyltransferase using UTP as uridine diphosphate source. The uridylation of galactose-1-phosphate is followed by the epimerization of UDP-galactose into UDP-glucose which is thought to play a central role as 'branch point' metabolite (formation of glucose-1-phosphate for energy needs, synthesis of transportable sucrose, or cell-wall synthesis in developing seedlings).
